Bostr.0697s0115 targets
Boechera stricta, PlantRegMap

Method: promoter scan with the factor's binding motif, no further support

Genes with the motif in their promoter (107):
Bostr.13671s0173, Bostr.7903s0134, Bostr.13158s0113, Bostr.10273s0064, Bostr.0556s0714, Bostr.13129s0077, Bostr.10040s0329, Bostr.20129s0180, Bostr.30275s0364, Bostr.23794s0197, Bostr.12659s0428, Bostr.30275s0011, Bostr.25219s0298, Bostr.7128s0375, Bostr.0697s0135, Bostr.7903s0086, Bostr.10273s0358, Bostr.20129s0095, Bostr.28625s0102, Bostr.23794s0845, Bostr.24513s0003, Bostr.19046s0101, Bostr.9638s0114, Bostr.13671s0308, Bostr.0124s0102,
Bostr.5022s0131, Bostr.19424s0104, Bostr.18473s0004, Bostr.13129s0218, Bostr.1460s0178, Bostr.26833s0714, Bostr.24513s0208, Bostr.20055s0004, Bostr.7867s0682, Bostr.10273s0281, Bostr.27895s0005, Bostr.25993s0474, Bostr.30275s0469, Bostr.6758s0046, Bostr.19424s0446, Bostr.7867s1414, Bostr.13158s0125, Bostr.24513s0028, Bostr.18473s0292, Bostr.26959s0413, Bostr.20505s0153, Bostr.7128s0035, Bostr.25993s0497, Bostr.26959s0340, Bostr.27895s0003,
Bostr.24399s0003, Bostr.22252s0127, Bostr.15774s0300, Bostr.7200s0008, Bostr.2570s0126, Bostr.25570s0005, Bostr.26833s0732, Bostr.25570s0006, Bostr.20129s0094, Bostr.12302s0007, Bostr.20129s0020, Bostr.2983s0152, Bostr.12302s0078, Bostr.7867s0866, Bostr.12135s0001, Bostr.25219s0066, Bostr.27991s0059, Bostr.26833s0255, Bostr.29827s0098, Bostr.13158s0212, Bostr.0568s0084, Bostr.7867s1628, Bostr.13671s0198, Bostr.5325s0137, Bostr.4824s0062,
Bostr.30275s0265, Bostr.7903s0165, Bostr.24513s0176, Bostr.15697s0129, Bostr.2199s0052, Bostr.22252s0004, Bostr.19424s0074, Bostr.15894s0001, Bostr.25993s0524, Bostr.12659s0193, Bostr.10273s0479, Bostr.13129s0036, Bostr.13158s0059, Bostr.26833s0970, Bostr.7128s0156, Bostr.26675s0083, Bostr.18473s0394, Bostr.25993s0535, Bostr.15697s0390, Bostr.10273s0362, Bostr.28625s0010, Bostr.0568s0399, Bostr.25219s0074, Bostr.22252s0263, Bostr.10273s0378,
Bostr.26527s0385, Bostr.5325s0136, Bostr.22157s0174, Bostr.29223s0175, Bostr.20129s0339, Bostr.20129s0277, Bostr.7867s0681
